A KEGG organism pathway
Organism: Vibrio japonicus (Prokaryotes > Bacteria > other Gammaproteobacteria > Vibrio)
The steps and any description are KEGG's general ones. This genome's genes are matched to them by orthology.

Interactions and regulation (reference wiring, genes placed by orthology)
- luxS is linked to the complex of NP165_13650 [luxQ] + NP165_13655 [luxP] via AI-2.
- The complex of NP165_13650 [luxQ] + NP165_13655 [luxP] activates NP165_04040 [luxU] by phosphorylation.
- NP165_04040 [luxU] activates NP165_04035 [luxO] by phosphorylation.
- NP165_19315 [cqsS] activates NP165_04040 [luxU] by phosphorylation.
- NP165_01000 [aphA] represses expression of NP165_10925 [hapR].
- NP165_19675 [qseC] activates NP165_19680 [qseB] and NP165_02405 [kdpE] by phosphorylation.
- luxS is linked to R-THMF (relation type not given).
- crp induces expression of zur.

Genes
- luxS (NP165_02075): S-ribosylhomocysteine lyase [K07173; EC 4.4.1.21]
- NP165_13655: substrate-binding domain-containing protein [K10910]
- NP165_13650: ATP-binding protein [K10909; EC 2.7.13.3, 3.1.3.-]
- NP165_19315: hybrid sensor histidine kinase/response regulator [K10916; EC 2.7.13.3, 3.1.3.-]
- NP165_04040: Hpt domain-containing protein [K10911]
- NP165_04035: sigma-54 dependent transcriptional regulator [K10912]
- hfq (NP165_01440): RNA chaperone Hfq [K03666]
- NP165_10925: LuxR/HapR/OpaR family quorum-sensing transcriptional regulator [K10913]
- NP165_01000: PadR family transcriptional regulator [K10917]
- NP165_05550: anthranilate synthase component 1 [K01657; EC 4.1.3.27]
- NP165_05545: aminodeoxychorismate/anthranilate synthase component II [K01658; EC 4.1.3.27]
- NP165_06735: 3-deoxy-7-phosphoheptulonate synthase [K01626; EC 2.5.1.54]
- NP165_10470: 3-deoxy-7-phosphoheptulonate synthase [K01626; EC 2.5.1.54]
- aroG (NP165_15685): 3-deoxy-7-phosphoheptulonate synthase AroG [K01626; EC 2.5.1.54]
- NP165_19675: ATP-binding protein [K07645; EC 2.7.13.3]
- NP165_19680: response regulator [K07666]
- NP165_02405: response regulator [K07667]
- trbJ (NP165_11190): P-type conjugative transfer protein TrbJ [K20266]
- trbL (NP165_11200): P-type conjugative transfer protein TrbL [K07344]
- NP165_15265: ABC transporter substrate-binding protein [K02055]
- NP165_15280: ABC transporter permease [K02053]
- NP165_15275: ABC transporter permease subunit [K02054]
- NP165_15285: ABC transporter ATP-binding protein [K02052]
- NP165_14595: ABC transporter substrate-binding protein [K01999]
- NP165_14605: branched-chain amino acid ABC transporter permease [K01997]
- NP165_14600: branched-chain amino acid ABC transporter permease [K01998]
- NP165_14615: ABC transporter ATP-binding protein [K01995]
- NP165_14590: ABC transporter ATP-binding protein [K01996]
- NP165_02250: long-chain fatty acid--CoA ligase [K01897; EC 6.2.1.3]
- fadD (NP165_04560): long-chain-fatty-acid--CoA ligase FadD [K01897; EC 6.2.1.3]
- NP165_14610: long-chain fatty acid--CoA ligase [K01897; EC 6.2.1.3]
- NP165_14975: long-chain fatty acid--CoA ligase [K01897; EC 6.2.1.3]
- crp (NP165_12090): cAMP-activated global transcriptional regulator CRP [K10914]
- zur (NP165_11810): zinc uptake transcriptional repressor Zur [K09823]
- NP165_05750: GTP cyclohydrolase II [K01497; EC 3.5.4.25]
- ribD (NP165_03165): bifunctional diaminohydroxyphosphoribosylaminopyrimidine deaminase/5-amino-6-(5-phosphoribosylamino)uracil reductase RibD [K11752; EC 3.5.4.26, 1.1.1.193]
- NP165_05025: ABC transporter substrate-binding protein [K15580]
- oppB (NP165_05030): oligopeptide ABC transporter permease OppB [K15581]
- oppC (NP165_05035): oligopeptide ABC transporter permease OppC [K15582]
- NP165_05040: ABC transporter ATP-binding protein [K15583]
- oppF (NP165_05045): murein tripeptide/oligopeptide ABC transporter ATP binding protein OppF [K10823]
- NP165_00055: ABC transporter substrate-binding protein [K02035]
- NP165_00300: ABC transporter substrate-binding protein [K02035]
- NP165_10745: ABC transporter substrate-binding protein [K02035]
- NP165_00305: ABC transporter permease [K02033]
- NP165_10750: ABC transporter permease [K02033]
- NP165_00310: ABC transporter permease [K02034]
- NP165_10755: ABC transporter permease [K02034]
- NP165_00295: ABC transporter ATP-binding protein [K02031]
- NP165_04435: ABC transporter ATP-binding protein [K02031]
- NP165_10760: ABC transporter ATP-binding protein [K02031]
- NP165_16615: ABC transporter ATP-binding protein [K02031]
- NP165_04440: ATP-binding cassette domain-containing protein [K02032]
- NP165_10765: ABC transporter ATP-binding protein [K02032]
- NP165_16610: ATP-binding cassette domain-containing protein [K02032]
- yidC (NP165_13235): membrane protein insertase YidC [K03217]
- secE (NP165_01235): preprotein translocase subunit SecE [K03073]
- secG (NP165_02595): preprotein translocase subunit SecG [K03075]
- secY (NP165_11910): preprotein translocase subunit SecY [K03076]
- yajC (NP165_10065): preprotein translocase subunit YajC [K03210]
- secA (NP165_02870): preprotein translocase subunit SecA [K03070; EC 7.4.2.8]
- ftsY (NP165_00645): signal recognition particle-docking protein FtsY [K03110]
- secB (NP165_00985): protein-export chaperone SecB [K03071]
- ffh (NP165_11035): signal recognition particle protein [K03106; EC 3.6.5.4]

Name of this pathway: Quorum sensing - Vibrio japonicus
KEGG pathway vjp02024
Class: Cellular Processes > Cellular community - prokaryotes
